A KEGG organism pathway
Organism: Polynucleobacter asymbioticus (Prokaryotes > Bacteria > Betaproteobacteria > Polynucleobacter)
The steps and any description are KEGG's general ones. This genome's genes are matched to them by orthology.

Reaction sequence 1 (genes listed for only part of it):
Step 1: UDP-N-acetyl-alpha-D-glucosamine => UDP-3-O-(3-hydroxytetradecanoyl)-N-acetylglucosamine. (3R)-3-Hydroxytetradecanoyl-[acyl-carrier protein] + UDP-N-acetyl-alpha-D-glucosamine <=> Acyl-carrier protein + UDP-3-O-(3-hydroxytetradecanoyl)-N-acetylglucosamine (R04567, EC 2.3.1.129). Catalysed by UDP-N-acetylglucosamine acyltransferase: Pnuc_1439.
Step 2: UDP-3-O-(3-hydroxytetradecanoyl)-N-acetylglucosamine => UDP-3-O-(3-hydroxytetradecanoyl)-D-glucosamine. UDP-3-O-(3-hydroxytetradecanoyl)-N-acetylglucosamine + H2O <=> UDP-3-O-(3-hydroxytetradecanoyl)-D-glucosamine + Acetate (R04587, EC 3.5.1.108). Catalysed by UDP-3-O-[3-hydroxymyristoyl] N-acetylglucosamine deacetylase: Pnuc_0174.
Step 3: UDP-3-O-(3-hydroxytetradecanoyl)-D-glucosamine => UDP-2,3-bis(3-hydroxytetradecanoyl)glucosamine. UDP-3-O-(3-hydroxytetradecanoyl)-D-glucosamine + (3R)-3-Hydroxytetradecanoyl-[acyl-carrier protein] <=> UDP-2,3-bis(3-hydroxytetradecanoyl)glucosamine + Acyl-carrier protein (R04550, EC 2.3.1.191). Catalysed by UDP-3-O-[3-hydroxymyristoyl] glucosamine N-acyltransferase: Pnuc_1441.
Step 4: UDP-2,3-bis(3-hydroxytetradecanoyl)glucosamine => Lipid X. UDP-2,3-bis(3-hydroxytetradecanoyl)glucosamine + H2O <=> UMP + Lipid X (R04549, EC 3.6.1.54). Catalysed by UDP-2,3-diacylglucosamine hydrolase: Pnuc_0855.
Step 5: UDP-2,3-bis(3-hydroxytetradecanoyl)glucosamine + Lipid X => Lipid A disaccharide. UDP-2,3-bis(3-hydroxytetradecanoyl)glucosamine + Lipid X <=> UDP + Lipid A disaccharide (R04606, EC 2.4.1.182). Catalysed by lipid-A-disaccharide synthase: Pnuc_1438.
Step 6: Lipid A disaccharide => 2,3,2'3'-Tetrakis(3-hydroxytetradecanoyl)-D-glucosaminyl-1,6-beta-D-glucosamine 1,4'-bisphosphate. ATP + Lipid A disaccharide <=> ADP + 2,3,2'3'-Tetrakis(3-hydroxytetradecanoyl)-D-glucosaminyl-1,6-beta-D-glucosamine 1,4'-bisphosphate (R04657, EC 2.7.1.130). Catalysed by tetraacyldisaccharide 4'-kinase: Pnuc_0284.
Step 7: 2,3,2'3'-Tetrakis(3-hydroxytetradecanoyl)-D-glucosaminyl-1,6-beta-D-glucosamine 1,4'-bisphosphate => 3-Deoxy-D-manno-octulosonyl-lipid IV(A). 2,3,2'3'-Tetrakis(3-hydroxytetradecanoyl)-D-glucosaminyl-1,6-beta-D-glucosamine 1,4'-bisphosphate + CMP-3-deoxy-D-manno-octulosonate <=> 3-Deoxy-D-manno-octulosonyl-lipid IV(A) + CMP (R04658, EC 2.4.99.12). Catalysed by 3-deoxy-D-manno-octulosonic-acid transferase: Pnuc_1793.
Step 8: 3-Deoxy-D-manno-octulosonyl-lipid IV(A) => KDO2-lipid IVA. 3-Deoxy-D-manno-octulosonyl-lipid IV(A) + CMP-3-deoxy-D-manno-octulosonate <=> KDO2-lipid IVA + CMP (R05074, EC 2.4.99.13). Catalysed by 3-deoxy-D-manno-octulosonic-acid transferase: Pnuc_1793.
Step 9: KDO2-lipid IVA => Lauroyl-KDO2-lipid IV(A). Reaction R05146. No gene is listed for this step.
Step 10: Lauroyl-KDO2-lipid IV(A) => KDO2-lipid A. Reaction R05075. No gene is listed for this step.

Further reactions:
- KDO2-lipid A => (S)-2-Hydroxymyristate-modified lipid A. KDO2-lipid A + 2-Oxoglutarate + Oxygen <=> (S)-2-Hydroxymyristate-modified lipid A + Succinate + CO2 (R12210, EC 1.14.11.-). Catalysed by beta-hydroxylase: Pnuc_2028.
- 3-Deoxy-D-manno-octulosonyl-lipid IV(A) + CMP-3-deoxy-D-manno-octulosonate <=> Di[3-deoxy-D-manno-octulosonyl]-lipid IV(A) + CMP (R06285, EC 2.4.99.13). Catalysed by 3-deoxy-D-manno-octulosonic-acid transferase: Pnuc_1793.

Other genes on the map:
- Pnuc_0257: lipopolysaccharide heptosyltransferase I [K02841; EC 2.4.99.23]
- Pnuc_1820: lipopolysaccharide heptosyltransferase II [K02843; EC 2.4.99.24]
- Pnuc_0607: lipopolysaccharide heptosyltransferase III [K02849; EC 2.4.99.25]

Name of this pathway: Lipopolysaccharide biosynthesis - Polynucleobacter asymbioticus
KEGG pathway pnu00540
Class: Metabolism > Glycan biosynthesis and metabolism

Lipopolysaccharide (LPS) is the major component of the outer membrane of Gram-negative bacteria consisting of three domains: a hydrophobic anchor called lipid A, a non-repeating core oligosaccharide (OS) and a repetitive glycan polymer called O-antigen or O-polysaccharide (O-PS). The enzymes for the biosynthesis of lipid A are well conserved among Gram-negative bacterial species. The core OS connecting lipid A with O-antigen is divided into inner and outer parts. Five core types, K-12 and R1-R4, are identified in Escherichia coli, with the common inner part composed of Kdo (ketodeoxyoctulosonic acid) and Hep (heptose) residues and the outer part made of various sugar residues. O-antigen is the most variable part used for serotyping of pathogenic Escherichia coli, where about 170 types are known. All three domains are involved in toxicity, pathogenicity, antimicrobial resistance and other activities.
